Organism: Sedimentisphaera cyanobacteriorum. Proteins placed by automatic annotation (unreviewed entries).

Sub-pathway: 3-deoxy-D-manno-octulosonate from D-ribulose 5-phosphate
Step 2 of 3: 3-deoxy-8-phosphooctulonate synthase (EC 2.5.1.55). Genes: kdsA (L21SP3_00478, A0A1Q2HMD5)
  D-arabinose 5-phosphate + phosphoenolpyruvate + H2O = 3-deoxy-alpha-D-manno-2-octulosonate-8-phosphate + phosphate [RHEA:14053]

Pathway: 3-deoxy-D-manno-octulosonate biosynthesis (carbohydrate biosynthesis) in Sedimentisphaera cyanobacteriorum.
